Organism: Mycolicibacterium chubuense. Proteins placed by automatic annotation (unreviewed entries).

Sub-pathway: 4-amino-2-methyl-5-diphosphomethylpyrimidine from 5-amino-1-(5-phospho-D-ribosyl)imidazole
Step 2 of 3: hydroxymethylpyrimidine kinase (EC 2.7.1.49); phosphooxymethylpyrimidine kinase (EC 2.7.4.7). Genes: pdxK (MCHUDSM44219_03113, A0A0J6W6H5), thiD (MCHUDSM44219_02864, A0A0J6WC83)
  4-amino-5-hydroxymethyl-2-methylpyrimidine + ATP = 4-amino-2-methyl-5-(phosphooxymethyl)pyrimidine + ADP + H(+) [RHEA:23096]
  4-amino-2-methyl-5-(phosphooxymethyl)pyrimidine + ATP = 4-amino-2-methyl-5-(diphosphooxymethyl)pyrimidine + ADP [RHEA:19893]

Sub-pathway: thiamine phosphate from 4-amino-2-methyl-5-diphosphomethylpyrimidine and 4-methyl-5-(2-phosphoethyl)-thiazole
Step 1 of 1: thiamine phosphate synthase (EC 2.5.1.3). Genes: thiE (MCHUDSM44219_02906, A0A0J6W9U0)
  2-(2-carboxy-4-methylthiazol-5-yl)ethyl phosphate + 4-amino-2-methyl-5-(diphosphooxymethyl)pyrimidine + 2 H(+) = thiamine phosphate + CO2 + diphosphate [RHEA:47848]
  2-[(2R,5Z)-2-carboxy-4-methylthiazol-5(2H)-ylidene]ethyl phosphate + 4-amino-2-methyl-5-(diphosphooxymethyl)pyrimidine + 2 H(+) = thiamine phosphate + CO2 + diphosphate [RHEA:47844]
  4-methyl-5-(2-phosphooxyethyl)-thiazole + 4-amino-2-methyl-5-(diphosphooxymethyl)pyrimidine + H(+) = thiamine phosphate + diphosphate [RHEA:22328]

Sub-pathway: thiamine diphosphate from thiamine phosphate
Step 1 of 1: thiamine-phosphate kinase (EC 2.7.4.16). Genes: thiL (MCHUDSM44219_02088, A0A0J6WEV4)
  thiamine phosphate + ATP = thiamine diphosphate + ADP [RHEA:15913]

Not placed at a step:
Member: glycine oxidase (EC 1.4.3.19). Genes: thiO (MCHUDSM44219_02905, A0A0J6WBM9)
  glycine + O2 + H2O = glyoxylate + H2O2 + NH4(+) [RHEA:11532]
Member: thiazole synthase (EC 2.8.1.10). Genes: thiG (MCHUDSM44219_02903, A0A0J6Z407)
  [ThiS sulfur-carrier protein]-C-terminal-Gly-aminoethanethioate + 2-iminoacetate + 1-deoxy-D-xylulose 5-phosphate = [ThiS sulfur-carrier protein]-C-terminal Gly-Gly + 2-[(2R,5Z)-2-carboxy-4-methylthiazol-5(2H)-ylidene]ethyl phosphate + 2 H2O + H(+) [RHEA:26297]
Member: aminopyrimidine aminohydrolase (EC 3.5.99.2). Genes: tenA (MCHUDSM44219_01259, A0A0J6WNJ0)
  4-amino-5-aminomethyl-2-methylpyrimidine + H2O = 4-amino-5-hydroxymethyl-2-methylpyrimidine + NH4(+) [RHEA:31799]
  thiamine + H2O = 5-(2-hydroxyethyl)-4-methylthiazole + 4-amino-5-hydroxymethyl-2-methylpyrimidine + H(+) [RHEA:17509]

Pathway: thiamine diphosphate biosynthesis (cofactor biosynthesis) in Mycolicibacterium chubuense.
